Klebsiella oxytoca RHBSTW-00373

Carbohydrate-active enzymes of this genome, by CAZy family (locus or protein name [GenBank protein]).
Taxonomy ID: 571
Lineage: cellular organisms; Bacteria; Pseudomonadati; Pseudomonadota; Gammaproteobacteria; Enterobacterales; Enterobacteriaceae; Klebsiella
Glycoside Hydrolases (GH) in 90 proteins; GlycosylTransferases (GT) in 44 proteins; Polysaccharide Lyases (PL) in 7 proteins; Carbohydrate Esterases (CE) in 5 proteins; Auxiliary Activitys (AA) in 1 proteins; Carbohydrate-Binding Modules (CBM) in 21 proteins

GH1
  HV180_06445 [QLX71969.1]
  HV180_08110 [QLX72268.1]
  HV180_19020 [QLX74263.1]
  HV180_05270 [QLX71750.1]
  HV180_06530 [QLX71986.1]
  HV180_20875 [QLX74602.1]
  HV180_12665 [QLX73090.1]
  HV180_04545 [QLX71622.1]
  HV180_09565 (AscB) [QLX72532.1]
GH2
  HV180_29565 (LacZ) [QLX76443.1]
  HV180_03430 (EbgA) [QLX71417.1]
  HV180_28800 (LacZ) [QLX76334.1]
  HV180_13250 [QLX73195.1]
GH3
  HV180_16195 [QLX73737.1]
  HV180_09605 (BglX) [QLX72540.1]
  HV180_11300 [QLX72840.1]
  HV180_17135 (NagZ) (fragment) [QLX76220.1]
GH4
  HV180_26470 [QLX75628.1]
  HV180_00460 [QLX70858.1]
  HV180_16330 [QLX73763.1]
  HV180_00100 [QLX70794.1]
  HV180_10340 [QLX72676.1]
  HV180_25400 [QLX75431.1]
GH5+CBM35
  HV180_06440 [QLX76099.1]
GH8
  HV180_01140 (BcsZ) [QLX70988.1]
  HV180_01085 [QLX70977.1]
GH13
  HV180_12415 [QLX73044.1]
  HV180_14215 (TreY) [QLX73379.1]
  HV180_10615 (AmyA) [QLX72720.1]
  HV180_00870 [QLX70937.1]
  HV180_25390 (TreC) [QLX75429.1]
  HV180_12385 [QLX73038.1]
GH18
  HV180_16545 [QLX73806.1]
GH18+CBM5
  HV180_20345 [QLX74500.1]
  HV180_24090 [QLX75200.1]
GH19
  HV180_07985 [QLX72244.1]
GH19+CBM73
  HV180_23005 [QLX74996.1]
GH23
  HV180_07420 (MltF) [QLX72138.1]
  HV180_24240 (SltY) [QLX75229.1]
  HV180_04155 (MltC) [QLX71547.1]
  HV180_26730 [QLX75676.1]
  HV180_11280 (EmtA) [QLX72836.1]
GH23+CBM50+CBM50
  HV180_22835 (MltD) [QLX74970.1]
GH24
  HV180_01200 [QLX70999.1]
  HV180_16745 [QLX73841.1]
GH28
  HV180_21045 [QLX74635.1]
  HV180_22250 [QLX74865.1]
GH31
  HV180_18995 [QLX74258.1]
  HV180_00445 (YicI) [QLX70855.1]
GH32
  HV180_05205 [QLX71740.1]
  HV180_20860 [QLX74599.1]
GH33
  HV180_13390 [QLX73222.1]
GH36
  HV180_28220 [QLX75938.1]
GH37
  HV180_11285 [QLX72837.1]
  HV180_01210 (TreF) [QLX71001.1]
GH39
  HV180_10060 [QLX76141.1]
GH42
  HV180_21475 [QLX74716.1]
GH43
  HV180_23485 [QLX75085.1]
GH43+CBM91
  HV180_15825 [QLX73675.1]
  HV180_03335 [QLX71400.1]
  HV180_03995 [QLX71519.1]
GH53
  HV180_21480 [QLX74717.1]
GH63
  HV180_03405 (YgjK) [QLX71413.1]
GH77
  HV180_01725 (MalQ) [QLX71099.1]
GH78
  HV180_14755 [QLX73475.1]
GH88
  HV180_28310 [QLX75955.1]
GH91
  HV180_28190 [QLX75932.1]
GH102
  HV180_05630 (MltA) [QLX71818.1]
GH103
  HV180_06615 (MltB) [QLX72003.1]
GH104
  HV180_03615 [QLX71446.1]
GH105
  HV180_10780 [QLX72745.1]
GH108
  HV180_15570 [QLX73630.1]
  HV180_24100 [QLX75202.1]
  HV180_06130 [QLX71912.1]
  HV180_18765 [QLX74217.1]
  HV180_03175 [QLX71370.1]
GH127
  HV180_08735 [QLX72376.1]
GH186
  HV180_17385 (MdoG) [QLX73963.1]
  HV180_15050 [QLX73530.1]
GHnc
  HV180_26325 [QLX75601.1]
  HV180_00875 [QLX70938.1]
  HV180_07920 [QLX72232.1]
  HV180_16020 [QLX73709.1]
  HV180_17185 (YceG) [QLX73925.1]
GT1
  HV180_14745 [QLX73473.1]
GT2
  HV180_01410 (ArnC) [QLX71038.1]
  HV180_00660 [QLX70897.1]
  HV180_22675 [QLX74941.1]
  HV180_17380 (MdoH) [QLX73962.1]
  HV180_01065 (BcsA) [QLX70974.1]
  HV180_01130 (BcsA) [QLX70986.1]
  HV180_00735 [QLX70912.1]
  HV180_00670 [QLX70899.1]
GT4
  HV180_00675 [QLX70900.1]
  HV180_22685 [QLX74943.1]
  HV180_10030 [QLX72618.1]
  HV180_10120 [QLX72634.1]
  HV180_22680 [QLX74942.1]
  HV180_17965 [QLX74068.1]
  HV180_10035 [QLX72619.1]
  HV180_00680 [QLX70901.1]
  HV180_10055 [QLX72623.1]
  HV180_10125 [QLX72635.1]
GT4+GT4
  HV180_10115 (WbdA) [QLX72633.1]
GT5
  HV180_01670 (GlgA) [QLX71088.1]
GT9
  HV180_00710 (RfaC) [QLX70907.1]
  HV180_00685 (RfaQ) [QLX70902.1]
  HV180_16595 [QLX76215.1]
  HV180_00695 [QLX70904.1]
  HV180_00715 (RfaF) [QLX70908.1]
GT19
  HV180_23025 (LpxB) [QLX75000.1]
GT20
  HV180_10760 (OtsA) [QLX72741.1]
GT26
  HV180_27670 (RffM) [QLX75841.1]
GT28
  HV180_23585 (MurG) [QLX75105.1]
GT30
  HV180_00665 (WaaA) [QLX70898.1]
GT35
  HV180_01675 (GlgP) [QLX71089.1]
  HV180_01720 (MalP) [QLX71098.1]
GT51
  HV180_02555 (MtgA) [QLX71256.1]
  HV180_23190 (MrcB) [QLX75032.1]
  HV180_07630 (PbpC) [QLX72179.1]
  HV180_01760 (MrcA) [QLX71106.1]
GT56
  HV180_27680 [QLX75843.1]
GT73
  HV180_00705 [QLX70906.1]
GT83
  HV180_01425 (ArnT) [QLX71041.1]
GT119
  HV180_23590 (FtsW) [QLX75106.1]
  HV180_20060 (MrdB) [QLX74447.1]
GT120
  HV180_27675 (WzyE) [QLX75842.1]
GT121
  HV180_00700 [QLX70905.1]
PL2
  HV180_17695 [QLX74019.1]
PL9
  HV180_28605 [QLX76008.1]
PL17
  HV180_11140 [QLX72817.1]
PL22
  HV180_05215 [QLX76088.1]
  HV180_05180 [QLX71735.1]
PL38
  HV180_11145 [QLX72818.1]
  HV180_11170 [QLX76157.1]
CE4
  HV180_17755 (PuuE) [QLX74030.1]
CE8
  HV180_14910 [QLX73503.1]
  HV180_19330 [QLX74318.1]
CE9
  HV180_19900 (NagA) [QLX74423.1]
CE11
  HV180_23555 (LpxC) [QLX75099.1]
AA10+CBM73
  HV180_25360 (GbpA) [QLX75424.1]
CBM34+GH13
  HV180_22015 (MalZ) [QLX76265.1]
CBM41+CBM48+GH13
  HV180_23205 (PulA) [QLX75035.1]
CBM48+GH13
  HV180_01660 (GlgX) [QLX71086.1]
  HV180_01655 (GlgB) [QLX71085.1]
  HV180_14210 (GlgX) [QLX73378.1]
  HV180_14220 (TreZ) [QLX73380.1]
CBM50
  HV180_17860 (LysM) [QLX74049.1]
  HV180_05945 (NlpD) [QLX71880.1]
  HV180_04670 [QLX71645.1]
  HV180_10875 (MepM) [QLX72764.1]
CBMnc
  HV180_12045 [QLX72975.1]